One subsystem of EMBL GEMs Virgibacillus halodenitrificans PDB F2, a genome-scale metabolic model of Virgibacillus halodenitrificans PDB F2: 3 reactions and 7 genes.
The model file names no subsystems; reactions are grouped by the subsystem or pathway that their identifiers have in BiGG, VMH, KEGG or MetaCyc, so a group may be only a fragment of its pathway.

1. Isobutyryl-CoA mutase, EC 5.4.99.13
   Butanoyl-CoA <=> Isobutyryl-CoA  (cytosol)
   Genes: BME96_RS09435 and mce

2. Inositol 2-dehydrogenase, EC 1.1.1.18
   Myo-Inositol + NAD+ => H+ + NADH + 2-Inosose  (cytosol)
   Genes: BME96_RS15405 or BME96_RS15410

3. 3-oxoacid CoA-transferase (Succinyl-CoA: acetoacetate), EC 2.8.3.5
   Acetoacetate + Succinyl-CoA => Acetoacetyl-CoA + Succinate  (cytosol)
   Genes: BME96_RS18580 or (BME96_RS13360 and BME96_RS13355)

Genes: BME96_RS09435, mce, BME96_RS15405, BME96_RS15410, BME96_RS18580, BME96_RS13360, BME96_RS13355

Subsystem: Central Metabolism